Lipoprotein biosynthesis (diacylglyceryl transfer) in Sphingopyxis terrae subsp. ummariensis

Class: Protein modification. Proteins placed by automatic annotation (unreviewed entries).

Member: phosphatidylglycerol--prolipoprotein diacylglyceryl transferase (EC 2.5.1.145). Genes: lgt (SAMN06295984_0724, A0A1Y6ENH7)
  L-cysteinyl-[prolipoprotein] + a 1,2-diacyl-sn-glycero-3-phospho-(1'-sn-glycerol) = an S-1,2-diacyl-sn-glyceryl-L-cysteinyl-[prolipoprotein] + sn-glycerol 1-phosphate + H(+) [RHEA:56712]
